ecModel_batch_curated (Yeast-Species-GEMs, ec_Zygosaccharomyces_rouxii_GEM): Biosynthesis of secondary metabolites (part 3 of 6)
Organism: Zygosaccharomyces rouxii
869 reactions and 245 genes.

354. hexokinase (D-glucose:ATP) (No1) (r_0534No1)
   4.9781e-06 prot_C5DS77 + pmet_r_0534 -> ADP + D-glucose 6-phosphate + H+  (cytoplasm)
   Genes: C5DS77_ZYGRC

355. hexokinase (D-glucose:ATP) (No2) (r_0534No2)
   pmet_r_0534 + 4.9781e-06 prot_C5DZ34 -> ADP + D-glucose 6-phosphate + H+  (cytoplasm)
   Genes: ZYRO0F17864g

356. hexokinase (D-glucose:ATP) (No3) (r_0534No3)
   4.9781e-06 prot_C5E4Z1 + pmet_r_0534 -> ADP + D-glucose 6-phosphate + H+  (cytoplasm)
   Genes: C5E4Z1_ZYGRC

357. glutamate-5-semialdehyde dehydrogenase (r_0473), EC 1.2.1.41
   H+ + L-gamma-glutamyl phosphate + NADPH -> L-glutamic 5-semialdehyde + NADP(+) + phosphate  (cytoplasm)
   Genes: C5DVA5_ZYGRC

358. GTP cyclohydrolase II (r_0525), EC 3.5.4.25
   GTP + 3 H2O -> 2,5-diamino-4-hydroxy-6-(5-phosphoribosylamino)pyrimidine + diphosphate + formate + 2 H+  (cytoplasm)
   Genes: C5E0J0_ZYGRC

359. L-allo-threonine aldolase (r_0675), EC 4.1.2.48
   L-allothreonine -> acetaldehyde + L-glycine  (cytoplasm)
   Genes: C5DXJ1_ZYGRC

360. methylisocitrate lyase (r_0734), EC 4.1.3.30
   (2S,3R)-3-hydroxybutane-1,2,3-tricarboxylic acid -> pyruvate + succinate  (mitochondrion)
   Genes: C5DXF8_ZYGRC

361. 2-aceto-2-hydroxybutanoate synthase (r_0016), EC 2.2.1.6
   2-oxobutanoate + H+ + pyruvate -> (S)-2-acetyl-2-hydroxybutanoate + CO2  (mitochondrion)
   Genes: (C5E4D3_ZYGRC and C5E1C9_ZYGRC) or C5E1C9_ZYGRC

362. ketol-acid reductoisomerase (2-aceto-2-hydroxybutanoate) (No1) (r_0669No1)
   (S)-2-acetyl-2-hydroxybutanoate [mitochondrion] + H+ [mitochondrion] + NADPH [mitochondrion] + 0.00039683 prot_C5DRF8 [cytoplasm] -> (2R,3R)-2,3-dihydroxy-3-methylpentanoate [mitochondrion] + NADP(+) [mitochondrion]
   Genes: C5DRF8_ZYGRC

363. dihydroxy-acid dehydratase (2,3-dihydroxy-3-methylpentanoate) (r_0353), EC 4.2.1.9
   (2R,3R)-2,3-dihydroxy-3-methylpentanoate -> (S)-3-methyl-2-oxopentanoate + H2O  (mitochondrion)
   Genes: C5E0C7_ZYGRC or C5E0C7_ZYGRC

364. acetolactate synthase (r_0097), EC 2.2.1.6
   H+ + 2 pyruvate -> 2-acetyllactic acid + CO2  (mitochondrion)
   Genes: (C5E4D3_ZYGRC and C5E1C9_ZYGRC) or C5E1C9_ZYGRC

365. acetohydroxy acid isomeroreductase (No1) (r_0096No1)
   2-acetyllactic acid [mitochondrion] + H+ [mitochondrion] + NADPH [mitochondrion] + 0.00039683 prot_C5DRF8 [cytoplasm] -> (R)-2,3-dihydroxy-3-methylbutanoate [mitochondrion] + NADP(+) [mitochondrion]
   Genes: C5DRF8_ZYGRC

366. dihydroxy-acid dehydratase (2,3-dihydroxy-3-methylbutanoate) (r_0352), EC 4.2.1.9
   (R)-2,3-dihydroxy-3-methylbutanoate -> 3-methyl-2-oxobutanoate + H2O  (mitochondrion)
   Genes: C5E0C7_ZYGRC or C5E0C7_ZYGRC

367. pyruvate dehydrogenase (No1) (r_0961No1)
   CoA [mitochondrion] + NAD [mitochondrion] + pyruvate [mitochondrion] + 3.9739e-06 prot_C5DXA8 [cytoplasm] + 3.9739e-06 prot_C5DP81 [cytoplasm] + 3.9739e-06 prot_C5DQ72 [cytoplasm] + 3.9739e-06 prot_C5DSP9 [cytoplasm] -> acetyl-CoA [mitochondrion] + CO2 [mitochondrion] + NADH [mitochondrion]
   Genes: C5DQ72_ZYGRC and C5DSP9_ZYGRC and C5DXA8_ZYGRC and C5DP81_ZYGRC

368. O-acetylhomoserine (thiol)-lyase (r_0812), EC 2.5.1.47, 2.5.1.49
   methanethiol + O-acetyl-L-homoserine -> acetate + H+ + L-methionine  (cytoplasm)
   Genes: C5E1M5_ZYGRC

369. O-acetylhomoserine (thiol)-lyase (r_0813), EC 2.5.1.47, 2.5.1.49
   hydrogen sulfide + O-acetyl-L-homoserine -> acetate + H+ + L-homocysteine  (cytoplasm)
   Genes: C5E1M5_ZYGRC

370. riboflavin synthase (r_0968), EC 2.5.1.9
   2 6,7-dimethyl-8-(1-D-ribityl)lumazine -> 5-amino-6-(D-ribitylamino)uracil + riboflavin  (cytoplasm)
   Genes: C5DWK3_ZYGRC

371. squalene epoxidase (NAD) (r_1010), EC 1.14.14.17
   H+ + NADH + oxygen + squalene -> (S)-2,3-epoxysqualene + H2O + NAD  (endoplasmic reticulum)
   Genes: C5DRS7_ZYGRC

372. squalene epoxidase (NADP) (r_1011), EC 1.14.14.17
   H+ + NADPH + oxygen + squalene -> (S)-2,3-epoxysqualene + H2O + NADP(+)  (endoplasmic reticulum)
   Genes: C5DRS7_ZYGRC

373. trans-pentaprenyltranstransferase (r_1047), EC 2.5.1.-
   isopentenyl diphosphate + pentaprenyl diphosphate -> diphosphate + hexaprenyl diphosphate  (mitochondrion)
   Genes: C5DPM7_ZYGRC

374. hydroxybenzoate octaprenyltransferase (No1) (r_0555No1)
   4-hydroxybenzoate [mitochondrion] + hexaprenyl diphosphate [mitochondrion] + 8.4175e-05 prot_C5DWS7 [cytoplasm] -> 3-hexaprenyl-4-hydroxybenzoic acid [mitochondrion] + diphosphate [mitochondrion]
   Genes: COQ2

375. peroxisomal acyl-CoA thioesterase (16:1) (r_2234), EC 3.1.2.2
   H2O + palmitoleoyl-CoA(4-) -> CoA + H+ + palmitoleate  (peroxisome)
   Genes: C5E0C2_ZYGRC or ZYRO0F13552g

376. peroxisomal acyl-CoA thioesterase (18:1) (r_2235), EC 3.1.2.2
   H2O + oleoyl-CoA -> CoA + H+ + oleate  (peroxisome)
   Genes: C5E0C2_ZYGRC or ZYRO0F13552g

377. acyl-CoA oxidase (palmitoleoyl-CoA) (r_2242), EC 1.3.3.6
   oxygen + palmitoleoyl-CoA(4-) -> hydrogen peroxide + trans-2,cis-9-hexadecadienoyl-CoA  (peroxisome)
   Genes: C5E4S2_ZYGRC

378. acyl-CoA oxidase (oleoyl-CoA) (r_2245), EC 1.3.3.6
   oleoyl-CoA + oxygen -> hydrogen peroxide + trans-2,cis-9-octadecadienoyl-CoA  (peroxisome)
   Genes: C5E4S2_ZYGRC

379. acetyl-CoA C-acyltransferase (acetyl-CoA) (r_2283), EC 2.3.1.16
   CoA + acetoacetyl-CoA -> 2 acetyl-CoA  (peroxisome)
   Genes: C5DSG5_ZYGRC

380. acetyl-CoA C-acyltransferase (butanoyl-CoA) (r_2284), EC 2.3.1.16
   CoA + 3-oxohexanoyl-CoA -> acetyl-CoA + butanoyl-CoA  (peroxisome)
   Genes: C5DSG5_ZYGRC

381. peroxisomal acyl-CoA thioesterase (4:0) (r_2232), EC 3.1.2.2
   H2O + butanoyl-CoA -> CoA + H+ + butyrate  (peroxisome)
   Genes: C5E0C2_ZYGRC or ZYRO0F13552g

382. acyl-CoA oxidase (butanoyl-CoA) (r_2236), EC 1.3.3.6
   oxygen + butanoyl-CoA -> hydrogen peroxide + but-2-enoyl-CoA  (peroxisome)
   Genes: C5E4S2_ZYGRC

383. acetyl-CoA C-acyltransferase (hexanoyl-CoA) (r_2285), EC 2.3.1.16
   CoA + 3-oxooctanoyl-CoA -> acetyl-CoA + hexanoyl-CoA  (peroxisome)
   Genes: C5DSG5_ZYGRC

384. peroxisomal acyl-CoA thioesterase (6:0) (r_2233), EC 3.1.2.2
   H2O + hexanoyl-CoA -> CoA + H+ + hexanoate  (peroxisome)
   Genes: C5E0C2_ZYGRC or ZYRO0F13552g

385. acyl-CoA oxidase (hexanoyl-CoA) (r_2237), EC 1.3.3.6
   oxygen + hexanoyl-CoA -> hydrogen peroxide + trans-hex-2-enoyl-CoA  (peroxisome)
   Genes: C5E4S2_ZYGRC

386. acetyl-CoA C-acyltransferase (stearoyl-CoA) (r_2286), EC 2.3.1.16
   CoA + 3-oxoicosanoyl-CoA -> acetyl-CoA + stearoyl-CoA  (peroxisome)
   Genes: C5DSG5_ZYGRC

387. acyl-CoA oxidase (octadecanoyl-CoA) (r_0124), EC 1.3.3.6
   oxygen + stearoyl-CoA -> hydrogen peroxide + trans-octadec-2-enoyl-CoA  (peroxisome)
   Genes: C5E4S2_ZYGRC

388. peroxisomal acyl-CoA thioesterase (r_0849), EC 3.1.2.2
   H2O + stearoyl-CoA -> CoA + H+ + stearate  (peroxisome)
   Genes: C5E0C2_ZYGRC or ZYRO0F13552g

389. acetyl-CoA C-acyltransferase (icosanoyl-CoA) (r_2287), EC 2.3.1.16
   CoA + 3-oxodocosanoyl-CoA -> acetyl-CoA + icosanoyl-CoA  (peroxisome)
   Genes: C5DSG5_ZYGRC

390. acyl-CoA oxidase (icosanoyl-CoA) (r_2239), EC 1.3.3.6
   oxygen + icosanoyl-CoA -> hydrogen peroxide + trans-icos-2-enoyl-CoA  (peroxisome)
   Genes: C5E4S2_ZYGRC

391. acetyl-CoA C-acyltransferase (docosanoyl-CoA) (r_2288), EC 2.3.1.16
   CoA + 3-oxotetracosanoyl-CoA -> acetyl-CoA + docosanoyl-CoA  (peroxisome)
   Genes: C5DSG5_ZYGRC

392. acyl-CoA oxidase (docosanoyl-CoA) (r_2240), EC 1.3.3.6
   oxygen + docosanoyl-CoA -> hydrogen peroxide + trans-docos-2-enoyl-CoA  (peroxisome)
   Genes: C5E4S2_ZYGRC

393. acetyl-CoA C-acyltransferase (cis-tetradec-7-enoyl-CoA) (r_2289), EC 2.3.1.16
   CoA + 3-oxo-cis-hexadec-9-enoyl-CoA -> acetyl-CoA + cis-tetradec-7-enoyl-CoA  (peroxisome)
   Genes: C5DSG5_ZYGRC

394. acyl-CoA oxidase (cis-tetradec-7-enoyl-CoA) (r_2243), EC 1.3.3.6
   oxygen + cis-tetradec-7-enoyl-CoA -> hydrogen peroxide + trans-2,cis-7-tetradecadienoyl-CoA  (peroxisome)
   Genes: C5E4S2_ZYGRC

395. acetyl-CoA C-acyltransferase (cis-dodec-5-enoyl-CoA) (r_2290), EC 2.3.1.16
   CoA + 3-oxo-cis-tetradec-7-enoyl-CoA -> acetyl-CoA + cis-dodec-5-enoyl-CoA  (peroxisome)
   Genes: C5DSG5_ZYGRC

396. acyl-CoA oxidase (cis-dodec-5-enoyl-CoA) (r_2244), EC 1.3.3.6
   oxygen + cis-dodec-5-enoyl-CoA -> hydrogen peroxide + trans-2,cis-5-dodecadienoyl-CoA  (peroxisome)
   Genes: C5E4S2_ZYGRC

397. acetyl-CoA C-acyltransferase (cis-dec-3-enoyl-CoA) (r_2291), EC 2.3.1.16
   CoA + 3-oxo-cis-dodec-5-enoyl-CoA -> acetyl-CoA + cis-dec-3-enoyl-CoA  (peroxisome)
   Genes: C5DSG5_ZYGRC

398. acetyl-CoA C-acyltransferase (cis-hexadec-7-enoyl-CoA) (r_2292), EC 2.3.1.16
   CoA + 3-oxo-cis-octadec-9-enoyl-CoA -> acetyl-CoA + cis-hexadec-7-enoyl-CoA  (peroxisome)
   Genes: C5DSG5_ZYGRC

399. acyl-CoA oxidase (cis-hexadec-7-enoyl-CoA) (r_2246), EC 1.3.3.6
   oxygen + cis-hexadec-7-enoyl-CoA -> hydrogen peroxide + trans-2,cis-7-hexadecadienoyl-CoA  (peroxisome)
   Genes: C5E4S2_ZYGRC

400. acetyl-CoA C-acyltransferase (cis-tetradec-5-enoyl-CoA) (r_2293), EC 2.3.1.16
   CoA + 3-oxo-cis-hexadec-7-enoyl-CoA -> acetyl-CoA + cis-tetradec-5-enoyl-CoA  (peroxisome)
   Genes: C5DSG5_ZYGRC

401. acyl-CoA oxidase (cis-tetradec-5-enoyl-CoA) (r_2247), EC 1.3.3.6
   oxygen + cis-tetradec-5-enoyl-CoA -> hydrogen peroxide + trans-2,cis-5-tetradecadienoyl-CoA  (peroxisome)
   Genes: C5E4S2_ZYGRC

402. acetyl-CoA C-acyltransferase (cis-dodec-3-enoyl-CoA) (r_2294), EC 2.3.1.16
   CoA + 3-oxo-cis-tetradec-5-enoyl-CoA -> acetyl-CoA + cis-dodec-3-enoyl-CoA  (peroxisome)
   Genes: C5DSG5_ZYGRC

403. glycerol-3-phosphate acyltransferase (16:1), ER membrane (r_2309), EC 2.3.1.15, 2.3.1.42
   palmitoleoyl-CoA(4-) + glycerol 3-phosphate -> CoA + 1-acyl-sn-glycerol 3-phosphate (16:1)  (endoplasmic reticulum membrane)
   Genes: C5E052_ZYGRC or C5DSC3_ZYGRC

404. 1-acyl-sn-glycerol-3-phosphate acyltransferase (1-16:1, 2-16:1), ER membrane (r_2334), EC 2.3.1.23, 2.3.1.51
   palmitoleoyl-CoA(4-) + 1-acyl-sn-glycerol 3-phosphate (16:1) -> CoA + phosphatidate (1-16:1, 2-16:1)  (endoplasmic reticulum membrane)
   Genes: C5DWE7_ZYGRC

405. PA phosphatase (1-16:1, 2-16:1), ER membrane (r_2346), EC 3.1.3.4
   H2O + phosphatidate (1-16:1, 2-16:1) -> phosphate + diglyceride (1-16:1, 2-16:1)  (endoplasmic reticulum membrane)
   Genes: C5DPZ5_ZYGRC

406. ethanolaminephosphotransferase (1-16:1, 2-16:1), ER membrane (r_2521), EC 2.7.8.1, 2.7.8.2
   diglyceride (1-16:1, 2-16:1) + CDP-ethanolamine -> H+ + CMP + phosphatidylethanolamine (1-16:1, 2-16:1)  (endoplasmic reticulum membrane)
   Genes: C5DZP8_ZYGRC

407. PE methyltransferase (1-16:1, 2-16:1), ER membrane (arm) (arm_r_2489)
   S-adenosyl-L-methionine + phosphatidylethanolamine (1-16:1, 2-16:1) -> pmet_r_2489  (endoplasmic reticulum membrane)
   Genes: CHO2 or C5DZ83_ZYGRC

408. PE methyltransferase (1-16:1, 2-16:1), ER membrane (No1) (r_2489No1)
   9.7012e-06 prot_C5DZU3 [cytoplasm] + pmet_r_2489 [endoplasmic reticulum membrane] -> H+ [endoplasmic reticulum membrane] + S-adenosyl-L-homocysteine [endoplasmic reticulum membrane] + phosphatidyl-N-methylethanolamine (1-16:1, 2-16:1) [endoplasmic reticulum membrane]
   Genes: CHO2

409. phosphatidyl-N-methylethanolamine methyltransferase (1-16:1, 2-16:1), ER membrane (No1) (r_2497No1)
   S-adenosyl-L-methionine [endoplasmic reticulum membrane] + phosphatidyl-N-methylethanolamine (1-16:1, 2-16:1) [endoplasmic reticulum membrane] + 3.9683e-05 prot_C5DZ83 [cytoplasm] -> H+ [endoplasmic reticulum membrane] + S-adenosyl-L-homocysteine [endoplasmic reticulum membrane] + phosphatidyl-N,N-dimethylethanolamine (1-16:1, 2-16:1) [endoplasmic reticulum membrane]
   Genes: C5DZ83_ZYGRC

410. phosphatidyl-N,N-dimethylethanolamine methyltransferase (1-16:1, 2-16:1), ER membrane (No1) (r_2505No1)
   S-adenosyl-L-methionine [endoplasmic reticulum membrane] + phosphatidyl-N,N-dimethylethanolamine (1-16:1, 2-16:1) [endoplasmic reticulum membrane] + 3.9683e-05 prot_C5DZ83 [cytoplasm] -> H+ [endoplasmic reticulum membrane] + S-adenosyl-L-homocysteine [endoplasmic reticulum membrane] + phosphatidylcholine (1-16:1, 2-16:1) [endoplasmic reticulum membrane]
   Genes: C5DZ83_ZYGRC

411. PE methyltransferase (1-16:1, 2-16:1), ER membrane (No2) (r_2489No2)
   3.9683e-05 prot_C5DZ83 [cytoplasm] + pmet_r_2489 [endoplasmic reticulum membrane] -> H+ [endoplasmic reticulum membrane] + S-adenosyl-L-homocysteine [endoplasmic reticulum membrane] + phosphatidyl-N-methylethanolamine (1-16:1, 2-16:1) [endoplasmic reticulum membrane]
   Genes: C5DZ83_ZYGRC

412. cholinephosphotransferase (1-16:1, 2-16:1), ER membrane (r_2529), EC 2.7.8.1, 2.7.8.2
   diglyceride (1-16:1, 2-16:1) + CDP-choline -> H+ + CMP + phosphatidylcholine (1-16:1, 2-16:1)  (endoplasmic reticulum membrane)
   Genes: C5DZP8_ZYGRC

413. CDP-diacylglycerol synthase (1-16:1, 2-16:1), ER membrane (r_2433), EC 2.7.7.41
   H+ + phosphatidate (1-16:1, 2-16:1) + CTP -> diphosphate + CDP-diacylglycerol (1-16:1, 2-16:1)  (endoplasmic reticulum membrane)
   Genes: C5DPJ6_ZYGRC

414. CDP-diacylglycerol synthase (1-16:1, 2-16:1), ER membrane (reversible) (r_2433_REV), EC 2.7.7.41
   diphosphate + CDP-diacylglycerol (1-16:1, 2-16:1) -> H+ + phosphatidate (1-16:1, 2-16:1) + CTP  (endoplasmic reticulum membrane)
   Genes: C5DPJ6_ZYGRC

415. CDP-diacylglycerol synthase (1-16:0, 2-16:1), ER membrane (r_2432), EC 2.7.7.41
   H+ + phosphatidate (1-16:0, 2-16:1) + CTP -> diphosphate + CDP-diacylglycerol (1-16:0, 2-16:1)  (endoplasmic reticulum membrane)
   Genes: C5DPJ6_ZYGRC

416. CDP-diacylglycerol synthase (1-16:0, 2-16:1), ER membrane (reversible) (r_2432_REV), EC 2.7.7.41
   diphosphate + CDP-diacylglycerol (1-16:0, 2-16:1) -> H+ + phosphatidate (1-16:0, 2-16:1) + CTP  (endoplasmic reticulum membrane)
   Genes: C5DPJ6_ZYGRC

417. PA phosphatase (1-16:0, 2-16:1), ER membrane (r_2344), EC 3.1.3.4
   H2O + phosphatidate (1-16:0, 2-16:1) -> phosphate + diglyceride (1-16:0, 2-16:1)  (endoplasmic reticulum membrane)
   Genes: C5DPZ5_ZYGRC

418. ethanolaminephosphotransferase (1-16:0, 2-16:1), ER membrane (r_2520), EC 2.7.8.1, 2.7.8.2
   diglyceride (1-16:0, 2-16:1) + CDP-ethanolamine -> H+ + CMP + phosphatidylethanolamine (1-16:0, 2-16:1)  (endoplasmic reticulum membrane)
   Genes: C5DZP8_ZYGRC

419. PE methyltransferase (1-16:0, 2-16:1), ER membrane (arm) (arm_r_2488)
   phosphatidylethanolamine (1-16:0, 2-16:1) + S-adenosyl-L-methionine -> pmet_r_2488  (endoplasmic reticulum membrane)
   Genes: CHO2 or C5DZ83_ZYGRC

420. PE methyltransferase (1-16:0, 2-16:1), ER membrane (No1) (r_2488No1)
   pmet_r_2488 [endoplasmic reticulum membrane] + 9.7012e-06 prot_C5DZU3 [cytoplasm] -> H+ [endoplasmic reticulum membrane] + S-adenosyl-L-homocysteine [endoplasmic reticulum membrane] + phosphatidyl-N-methylethanolamine (1-16:0, 2-16:1) [endoplasmic reticulum membrane]
   Genes: CHO2

421. phosphatidyl-N-methylethanolamine methyltransferase (1-16:0, 2-16:1), ER membrane (No1) (r_2496No1)
   S-adenosyl-L-methionine [endoplasmic reticulum membrane] + phosphatidyl-N-methylethanolamine (1-16:0, 2-16:1) [endoplasmic reticulum membrane] + 3.9683e-05 prot_C5DZ83 [cytoplasm] -> H+ [endoplasmic reticulum membrane] + S-adenosyl-L-homocysteine [endoplasmic reticulum membrane] + phosphatidyl-N,N-dimethylethanolamine (1-16:0, 2-16:1) [endoplasmic reticulum membrane]
   Genes: C5DZ83_ZYGRC

422. phosphatidyl-N,N-dimethylethanolamine methyltransferase (1-16:0, 2-16:1), ER membrane (No1) (r_2504No1)
   S-adenosyl-L-methionine [endoplasmic reticulum membrane] + phosphatidyl-N,N-dimethylethanolamine (1-16:0, 2-16:1) [endoplasmic reticulum membrane] + 3.9683e-05 prot_C5DZ83 [cytoplasm] -> H+ [endoplasmic reticulum membrane] + S-adenosyl-L-homocysteine [endoplasmic reticulum membrane] + phosphatidylcholine (1-16:0, 2-16:1) [endoplasmic reticulum membrane]
   Genes: C5DZ83_ZYGRC

423. PE methyltransferase (1-16:0, 2-16:1), ER membrane (No2) (r_2488No2)
   pmet_r_2488 [endoplasmic reticulum membrane] + 3.9683e-05 prot_C5DZ83 [cytoplasm] -> H+ [endoplasmic reticulum membrane] + S-adenosyl-L-homocysteine [endoplasmic reticulum membrane] + phosphatidyl-N-methylethanolamine (1-16:0, 2-16:1) [endoplasmic reticulum membrane]
   Genes: C5DZ83_ZYGRC

424. cholinephosphotransferase (1-16:0, 2-16:1), ER membrane (r_2528), EC 2.7.8.1, 2.7.8.2
   diglyceride (1-16:0, 2-16:1) + CDP-choline -> H+ + CMP + phosphatidylcholine (1-16:0, 2-16:1)  (endoplasmic reticulum membrane)
   Genes: C5DZP8_ZYGRC

425. CDP-diacylglycerol synthase (1-18:0, 2-16:1), ER membrane (r_2434), EC 2.7.7.41
   H+ + phosphatidate (1-18:0, 2-16:1) + CTP -> diphosphate + CDP-diacylglycerol (1-18:0, 2-16:1)  (endoplasmic reticulum membrane)
   Genes: C5DPJ6_ZYGRC

426. CDP-diacylglycerol synthase (1-18:0, 2-16:1), ER membrane (reversible) (r_2434_REV), EC 2.7.7.41
   diphosphate + CDP-diacylglycerol (1-18:0, 2-16:1) -> H+ + phosphatidate (1-18:0, 2-16:1) + CTP  (endoplasmic reticulum membrane)
   Genes: C5DPJ6_ZYGRC

427. PA phosphatase (1-18:0, 2-16:1), ER membrane (r_2348), EC 3.1.3.4
   H2O + phosphatidate (1-18:0, 2-16:1) -> phosphate + diglyceride (1-18:0, 2-16:1)  (endoplasmic reticulum membrane)
   Genes: C5DPZ5_ZYGRC

428. ethanolaminephosphotransferase (1-18:0, 2-16:1), ER membrane (r_2522), EC 2.7.8.1, 2.7.8.2
   diglyceride (1-18:0, 2-16:1) + CDP-ethanolamine -> H+ + CMP + phosphatidylethanolamine (1-18:0, 2-16:1)  (endoplasmic reticulum membrane)
   Genes: C5DZP8_ZYGRC

429. PE methyltransferase (1-18:0, 2-16:1), ER membrane (arm) (arm_r_2490)
   S-adenosyl-L-methionine + phosphatidylethanolamine (1-18:0, 2-16:1) -> pmet_r_2490  (endoplasmic reticulum membrane)
   Genes: CHO2 or C5DZ83_ZYGRC

430. PE methyltransferase (1-18:0, 2-16:1), ER membrane (No1) (r_2490No1)
   9.7012e-06 prot_C5DZU3 [cytoplasm] + pmet_r_2490 [endoplasmic reticulum membrane] -> H+ [endoplasmic reticulum membrane] + S-adenosyl-L-homocysteine [endoplasmic reticulum membrane] + phosphatidyl-N-methylethanolamine (1-18:0, 2-16:1) [endoplasmic reticulum membrane]
   Genes: CHO2

431. phosphatidyl-N-methylethanolamine methyltransferase (1-18:0, 2-16:1), ER membrane (No1) (r_2498No1)
   S-adenosyl-L-methionine [endoplasmic reticulum membrane] + phosphatidyl-N-methylethanolamine (1-18:0, 2-16:1) [endoplasmic reticulum membrane] + 3.9683e-05 prot_C5DZ83 [cytoplasm] -> H+ [endoplasmic reticulum membrane] + S-adenosyl-L-homocysteine [endoplasmic reticulum membrane] + phosphatidyl-N,N-dimethylethanolamine (1-18:0, 2-16:1) [endoplasmic reticulum membrane]
   Genes: C5DZ83_ZYGRC

432. phosphatidyl-N,N-dimethylethanolamine methyltransferase (1-18:0, 2-16:1), ER membrane (No1) (r_2506No1)
   S-adenosyl-L-methionine [endoplasmic reticulum membrane] + phosphatidyl-N,N-dimethylethanolamine (1-18:0, 2-16:1) [endoplasmic reticulum membrane] + 3.9683e-05 prot_C5DZ83 [cytoplasm] -> H+ [endoplasmic reticulum membrane] + S-adenosyl-L-homocysteine [endoplasmic reticulum membrane] + phosphatidylcholine (1-18:0, 2-16:1) [endoplasmic reticulum membrane]
   Genes: C5DZ83_ZYGRC

433. PE methyltransferase (1-18:0, 2-16:1), ER membrane (No2) (r_2490No2)
   3.9683e-05 prot_C5DZ83 [cytoplasm] + pmet_r_2490 [endoplasmic reticulum membrane] -> H+ [endoplasmic reticulum membrane] + S-adenosyl-L-homocysteine [endoplasmic reticulum membrane] + phosphatidyl-N-methylethanolamine (1-18:0, 2-16:1) [endoplasmic reticulum membrane]
   Genes: C5DZ83_ZYGRC

434. cholinephosphotransferase (1-18:0, 2-16:1), ER membrane (r_2530), EC 2.7.8.1, 2.7.8.2
   diglyceride (1-18:0, 2-16:1) + CDP-choline -> H+ + CMP + phosphatidylcholine (1-18:0, 2-16:1)  (endoplasmic reticulum membrane)
   Genes: C5DZP8_ZYGRC

435. CDP-diacylglycerol synthase (1-18:1, 2-16:1), ER membrane (r_2435), EC 2.7.7.41
   H+ + phosphatidate (1-18:1, 2-16:1) + CTP -> diphosphate + CDP-diacylglycerol (1-18:1, 2-16:1)  (endoplasmic reticulum membrane)
   Genes: C5DPJ6_ZYGRC

436. CDP-diacylglycerol synthase (1-18:1, 2-16:1), ER membrane (reversible) (r_2435_REV), EC 2.7.7.41
   diphosphate + CDP-diacylglycerol (1-18:1, 2-16:1) -> H+ + phosphatidate (1-18:1, 2-16:1) + CTP  (endoplasmic reticulum membrane)
   Genes: C5DPJ6_ZYGRC

437. PA phosphatase (1-18:1, 2-16:1), ER membrane (r_2350), EC 3.1.3.4
   H2O + phosphatidate (1-18:1, 2-16:1) -> phosphate + diglyceride (1-18:1, 2-16:1)  (endoplasmic reticulum membrane)
   Genes: C5DPZ5_ZYGRC

438. ethanolaminephosphotransferase (1-18:1, 2-16:1), ER membrane (r_2523), EC 2.7.8.1, 2.7.8.2
   diglyceride (1-18:1, 2-16:1) + CDP-ethanolamine -> H+ + CMP + phosphatidylethanolamine (1-18:1, 2-16:1)  (endoplasmic reticulum membrane)
   Genes: C5DZP8_ZYGRC

439. PE methyltransferase (1-18:1, 2-16:1), ER membrane (arm) (arm_r_2491)
   S-adenosyl-L-methionine + phosphatidylethanolamine (1-18:1, 2-16:1) -> pmet_r_2491  (endoplasmic reticulum membrane)
   Genes: CHO2 or C5DZ83_ZYGRC

440. PE methyltransferase (1-18:1, 2-16:1), ER membrane (No1) (r_2491No1)
   9.7012e-06 prot_C5DZU3 [cytoplasm] + pmet_r_2491 [endoplasmic reticulum membrane] -> H+ [endoplasmic reticulum membrane] + S-adenosyl-L-homocysteine [endoplasmic reticulum membrane] + phosphatidyl-N-methylethanolamine (1-18:1, 2-16:1) [endoplasmic reticulum membrane]
   Genes: CHO2

441. phosphatidyl-N-methylethanolamine methyltransferase (1-18:1, 2-16:1), ER membrane (No1) (r_2499No1)
   S-adenosyl-L-methionine [endoplasmic reticulum membrane] + phosphatidyl-N-methylethanolamine (1-18:1, 2-16:1) [endoplasmic reticulum membrane] + 3.9683e-05 prot_C5DZ83 [cytoplasm] -> H+ [endoplasmic reticulum membrane] + S-adenosyl-L-homocysteine [endoplasmic reticulum membrane] + phosphatidyl-N,N-dimethylethanolamine (1-18:1, 2-16:1) [endoplasmic reticulum membrane]
   Genes: C5DZ83_ZYGRC

442. phosphatidyl-N,N-dimethylethanolamine methyltransferase (1-18:1, 2-16:1), ER membrane (No1) (r_2507No1)
   S-adenosyl-L-methionine [endoplasmic reticulum membrane] + phosphatidyl-N,N-dimethylethanolamine (1-18:1, 2-16:1) [endoplasmic reticulum membrane] + 3.9683e-05 prot_C5DZ83 [cytoplasm] -> H+ [endoplasmic reticulum membrane] + S-adenosyl-L-homocysteine [endoplasmic reticulum membrane] + phosphatidylcholine (1-18:1, 2-16:1) [endoplasmic reticulum membrane]
   Genes: C5DZ83_ZYGRC

443. PE methyltransferase (1-18:1, 2-16:1), ER membrane (No2) (r_2491No2)
   3.9683e-05 prot_C5DZ83 [cytoplasm] + pmet_r_2491 [endoplasmic reticulum membrane] -> H+ [endoplasmic reticulum membrane] + S-adenosyl-L-homocysteine [endoplasmic reticulum membrane] + phosphatidyl-N-methylethanolamine (1-18:1, 2-16:1) [endoplasmic reticulum membrane]
   Genes: C5DZ83_ZYGRC

444. cholinephosphotransferase (1-18:1, 2-16:1), ER membrane (r_2531), EC 2.7.8.1, 2.7.8.2
   diglyceride (1-18:1, 2-16:1) + CDP-choline -> H+ + CMP + phosphatidylcholine (1-18:1, 2-16:1)  (endoplasmic reticulum membrane)
   Genes: C5DZP8_ZYGRC

445. CDP-diacylglycerol synthase (1-16:0, 2-18:1), ER membrane (r_2436), EC 2.7.7.41
   H+ + phosphatidate (1-16:0, 2-18:1) + CTP -> diphosphate + CDP-diacylglycerol (1-16:0, 2-18:1)  (endoplasmic reticulum membrane)
   Genes: C5DPJ6_ZYGRC

446. CDP-diacylglycerol synthase (1-16:0, 2-18:1), ER membrane (reversible) (r_2436_REV), EC 2.7.7.41
   diphosphate + CDP-diacylglycerol (1-16:0, 2-18:1) -> H+ + phosphatidate (1-16:0, 2-18:1) + CTP  (endoplasmic reticulum membrane)
   Genes: C5DPJ6_ZYGRC

447. PA phosphatase (1-16:0, 2-18:1), ER membrane (r_2345), EC 3.1.3.4
   H2O + phosphatidate (1-16:0, 2-18:1) -> phosphate + diglyceride (1-16:0, 2-18:1)  (endoplasmic reticulum membrane)
   Genes: C5DPZ5_ZYGRC

448. ethanolaminephosphotransferase (1-16:0, 2-18:1), ER membrane (r_2524), EC 2.7.8.1, 2.7.8.2
   diglyceride (1-16:0, 2-18:1) + CDP-ethanolamine -> H+ + CMP + phosphatidylethanolamine (1-16:0, 2-18:1)  (endoplasmic reticulum membrane)
   Genes: C5DZP8_ZYGRC

449. PE methyltransferase (1-16:0, 2-18:1), ER membrane (arm) (arm_r_2492)
   S-adenosyl-L-methionine + phosphatidylethanolamine (1-16:0, 2-18:1) -> pmet_r_2492  (endoplasmic reticulum membrane)
   Genes: CHO2 or C5DZ83_ZYGRC

450. PE methyltransferase (1-16:0, 2-18:1), ER membrane (No1) (r_2492No1)
   9.7012e-06 prot_C5DZU3 [cytoplasm] + pmet_r_2492 [endoplasmic reticulum membrane] -> H+ [endoplasmic reticulum membrane] + S-adenosyl-L-homocysteine [endoplasmic reticulum membrane] + phosphatidyl-N-methylethanolamine (1-16:0, 2-18:1) [endoplasmic reticulum membrane]
   Genes: CHO2

451. phosphatidyl-N-methylethanolamine methyltransferase (1-16:0, 2-18:1), ER membrane (No1) (r_2500No1)
   S-adenosyl-L-methionine [endoplasmic reticulum membrane] + phosphatidyl-N-methylethanolamine (1-16:0, 2-18:1) [endoplasmic reticulum membrane] + 3.9683e-05 prot_C5DZ83 [cytoplasm] -> H+ [endoplasmic reticulum membrane] + S-adenosyl-L-homocysteine [endoplasmic reticulum membrane] + phosphatidyl-N,N-dimethylethanolamine (1-16:0, 2-18:1) [endoplasmic reticulum membrane]
   Genes: C5DZ83_ZYGRC

452. phosphatidyl-N,N-dimethylethanolamine methyltransferase (1-16:0, 2-18:1), ER membrane (No1) (r_2508No1)
   S-adenosyl-L-methionine [endoplasmic reticulum membrane] + phosphatidyl-N,N-dimethylethanolamine (1-16:0, 2-18:1) [endoplasmic reticulum membrane] + 3.9683e-05 prot_C5DZ83 [cytoplasm] -> H+ [endoplasmic reticulum membrane] + S-adenosyl-L-homocysteine [endoplasmic reticulum membrane] + phosphatidylcholine (1-16:0, 2-18:1) [endoplasmic reticulum membrane]
   Genes: C5DZ83_ZYGRC

453. PE methyltransferase (1-16:0, 2-18:1), ER membrane (No2) (r_2492No2)
   3.9683e-05 prot_C5DZ83 [cytoplasm] + pmet_r_2492 [endoplasmic reticulum membrane] -> H+ [endoplasmic reticulum membrane] + S-adenosyl-L-homocysteine [endoplasmic reticulum membrane] + phosphatidyl-N-methylethanolamine (1-16:0, 2-18:1) [endoplasmic reticulum membrane]
   Genes: C5DZ83_ZYGRC

454. cholinephosphotransferase (1-16:0, 2-18:1), ER membrane (r_2532), EC 2.7.8.1, 2.7.8.2
   diglyceride (1-16:0, 2-18:1) + CDP-choline -> H+ + CMP + phosphatidylcholine (1-16:0, 2-18:1)  (endoplasmic reticulum membrane)
   Genes: C5DZP8_ZYGRC

455. CDP-diacylglycerol synthase (1-16:1, 2-18:1), ER membrane (r_2437), EC 2.7.7.41
   H+ + phosphatidate (1-16:1, 2-18:1) + CTP -> diphosphate + CDP-diacylglycerol (1-16:1, 2-18:1)  (endoplasmic reticulum membrane)
   Genes: C5DPJ6_ZYGRC

456. CDP-diacylglycerol synthase (1-16:1, 2-18:1), ER membrane (reversible) (r_2437_REV), EC 2.7.7.41
   diphosphate + CDP-diacylglycerol (1-16:1, 2-18:1) -> H+ + phosphatidate (1-16:1, 2-18:1) + CTP  (endoplasmic reticulum membrane)
   Genes: C5DPJ6_ZYGRC

457. PA phosphatase (1-16:1, 2-18:1), ER membrane (r_2347), EC 3.1.3.4
   H2O + phosphatidate (1-16:1, 2-18:1) -> phosphate + diglyceride (1-16:1, 2-18:1)  (endoplasmic reticulum membrane)
   Genes: C5DPZ5_ZYGRC

458. ethanolaminephosphotransferase (1-16:1, 2-18:1), ER membrane (r_2525), EC 2.7.8.1, 2.7.8.2
   diglyceride (1-16:1, 2-18:1) + CDP-ethanolamine -> H+ + CMP + phosphatidylethanolamine (1-16:1, 2-18:1)  (endoplasmic reticulum membrane)
   Genes: C5DZP8_ZYGRC

459. PE methyltransferase (1-16:1, 2-18:1), ER membrane (arm) (arm_r_2493)
   S-adenosyl-L-methionine + phosphatidylethanolamine (1-16:1, 2-18:1) -> pmet_r_2493  (endoplasmic reticulum membrane)
   Genes: CHO2 or C5DZ83_ZYGRC

460. PE methyltransferase (1-16:1, 2-18:1), ER membrane (No1) (r_2493No1)
   9.7012e-06 prot_C5DZU3 [cytoplasm] + pmet_r_2493 [endoplasmic reticulum membrane] -> H+ [endoplasmic reticulum membrane] + S-adenosyl-L-homocysteine [endoplasmic reticulum membrane] + phosphatidyl-N-methylethanolamine (1-16:1, 2-18:1) [endoplasmic reticulum membrane]
   Genes: CHO2

461. phosphatidyl-N-methylethanolamine methyltransferase (1-16:1, 2-18:1), ER membrane (No1) (r_2501No1)
   S-adenosyl-L-methionine [endoplasmic reticulum membrane] + phosphatidyl-N-methylethanolamine (1-16:1, 2-18:1) [endoplasmic reticulum membrane] + 3.9683e-05 prot_C5DZ83 [cytoplasm] -> H+ [endoplasmic reticulum membrane] + S-adenosyl-L-homocysteine [endoplasmic reticulum membrane] + phosphatidyl-N,N-dimethylethanolamine (1-16:1, 2-18:1) [endoplasmic reticulum membrane]
   Genes: C5DZ83_ZYGRC

462. phosphatidyl-N,N-dimethylethanolamine methyltransferase (1-16:1, 2-18:1), ER membrane (No1) (r_2509No1)
   S-adenosyl-L-methionine [endoplasmic reticulum membrane] + phosphatidyl-N,N-dimethylethanolamine (1-16:1, 2-18:1) [endoplasmic reticulum membrane] + 3.9683e-05 prot_C5DZ83 [cytoplasm] -> H+ [endoplasmic reticulum membrane] + S-adenosyl-L-homocysteine [endoplasmic reticulum membrane] + phosphatidylcholine (1-16:1, 2-18:1) [endoplasmic reticulum membrane]
   Genes: C5DZ83_ZYGRC

463. PE methyltransferase (1-16:1, 2-18:1), ER membrane (No2) (r_2493No2)
   3.9683e-05 prot_C5DZ83 [cytoplasm] + pmet_r_2493 [endoplasmic reticulum membrane] -> H+ [endoplasmic reticulum membrane] + S-adenosyl-L-homocysteine [endoplasmic reticulum membrane] + phosphatidyl-N-methylethanolamine (1-16:1, 2-18:1) [endoplasmic reticulum membrane]
   Genes: C5DZ83_ZYGRC

464. cholinephosphotransferase (1-16:1, 2-18:1), ER membrane (r_2533), EC 2.7.8.1, 2.7.8.2
   diglyceride (1-16:1, 2-18:1) + CDP-choline -> H+ + CMP + phosphatidylcholine (1-16:1, 2-18:1)  (endoplasmic reticulum membrane)
   Genes: C5DZP8_ZYGRC

465. CDP-diacylglycerol synthase (1-18:0, 2-18:1), ER membrane (r_2438), EC 2.7.7.41
   H+ + phosphatidate (1-18:0, 2-18:1) + CTP -> diphosphate + CDP-diacylglycerol (1-18:0, 2-18:1)  (endoplasmic reticulum membrane)
   Genes: C5DPJ6_ZYGRC

466. CDP-diacylglycerol synthase (1-18:0, 2-18:1), ER membrane (reversible) (r_2438_REV), EC 2.7.7.41
   diphosphate + CDP-diacylglycerol (1-18:0, 2-18:1) -> H+ + phosphatidate (1-18:0, 2-18:1) + CTP  (endoplasmic reticulum membrane)
   Genes: C5DPJ6_ZYGRC

467. PA phosphatase (1-18:0, 2-18:1), ER membrane (r_2349), EC 3.1.3.4
   H2O + phosphatidate (1-18:0, 2-18:1) -> phosphate + diglyceride (1-18:0, 2-18:1)  (endoplasmic reticulum membrane)
   Genes: C5DPZ5_ZYGRC

468. ethanolaminephosphotransferase (1-18:0, 2-18:1), ER membrane (r_2526), EC 2.7.8.1, 2.7.8.2
   diglyceride (1-18:0, 2-18:1) + CDP-ethanolamine -> H+ + CMP + phosphatidylethanolamine (1-18:0, 2-18:1)  (endoplasmic reticulum membrane)
   Genes: C5DZP8_ZYGRC

469. PE methyltransferase (1-18:0, 2-18:1), ER membrane (arm) (arm_r_2494)
   S-adenosyl-L-methionine + phosphatidylethanolamine (1-18:0, 2-18:1) -> pmet_r_2494  (endoplasmic reticulum membrane)
   Genes: CHO2 or C5DZ83_ZYGRC

470. PE methyltransferase (1-18:0, 2-18:1), ER membrane (No1) (r_2494No1)
   9.7012e-06 prot_C5DZU3 [cytoplasm] + pmet_r_2494 [endoplasmic reticulum membrane] -> H+ [endoplasmic reticulum membrane] + S-adenosyl-L-homocysteine [endoplasmic reticulum membrane] + phosphatidyl-N-methylethanolamine (1-18:0, 2-18:1) [endoplasmic reticulum membrane]
   Genes: CHO2

471. phosphatidyl-N-methylethanolamine methyltransferase (1-18:0, 2-18:1), ER membrane (No1) (r_2502No1)
   S-adenosyl-L-methionine [endoplasmic reticulum membrane] + phosphatidyl-N-methylethanolamine (1-18:0, 2-18:1) [endoplasmic reticulum membrane] + 3.9683e-05 prot_C5DZ83 [cytoplasm] -> H+ [endoplasmic reticulum membrane] + S-adenosyl-L-homocysteine [endoplasmic reticulum membrane] + phosphatidyl-N,N-dimethylethanolamine (1-18:0, 2-18:1) [endoplasmic reticulum membrane]
   Genes: C5DZ83_ZYGRC

472. phosphatidyl-N,N-dimethylethanolamine methyltransferase (1-18:0, 2-18:1), ER membrane (No1) (r_2510No1)
   S-adenosyl-L-methionine [endoplasmic reticulum membrane] + phosphatidyl-N,N-dimethylethanolamine (1-18:0, 2-18:1) [endoplasmic reticulum membrane] + 3.9683e-05 prot_C5DZ83 [cytoplasm] -> H+ [endoplasmic reticulum membrane] + S-adenosyl-L-homocysteine [endoplasmic reticulum membrane] + phosphatidylcholine (1-18:0, 2-18:1) [endoplasmic reticulum membrane]
   Genes: C5DZ83_ZYGRC

473. PE methyltransferase (1-18:0, 2-18:1), ER membrane (No2) (r_2494No2)
   3.9683e-05 prot_C5DZ83 [cytoplasm] + pmet_r_2494 [endoplasmic reticulum membrane] -> H+ [endoplasmic reticulum membrane] + S-adenosyl-L-homocysteine [endoplasmic reticulum membrane] + phosphatidyl-N-methylethanolamine (1-18:0, 2-18:1) [endoplasmic reticulum membrane]
   Genes: C5DZ83_ZYGRC

474. cholinephosphotransferase (1-18:0, 2-18:1), ER membrane (r_2534), EC 2.7.8.1, 2.7.8.2
   diglyceride (1-18:0, 2-18:1) + CDP-choline -> H+ + CMP + phosphatidylcholine (1-18:0, 2-18:1)  (endoplasmic reticulum membrane)
   Genes: C5DZP8_ZYGRC

475. CDP-diacylglycerol synthase (1-18:1, 2-18:1), ER membrane (r_2439), EC 2.7.7.41
   H+ + phosphatidate (1-18:1, 2-18:1) + CTP -> diphosphate + CDP-diacylglycerol (1-18:1, 2-18:1)  (endoplasmic reticulum membrane)
   Genes: C5DPJ6_ZYGRC

476. CDP-diacylglycerol synthase (1-18:1, 2-18:1), ER membrane (reversible) (r_2439_REV), EC 2.7.7.41
   diphosphate + CDP-diacylglycerol (1-18:1, 2-18:1) -> H+ + phosphatidate (1-18:1, 2-18:1) + CTP  (endoplasmic reticulum membrane)
   Genes: C5DPJ6_ZYGRC

477. PA phosphatase (1-18:1, 2-18:1), ER membrane (r_2351), EC 3.1.3.4
   H2O + phosphatidate (1-18:1, 2-18:1) -> phosphate + diglyceride (1-18:1, 2-18:1)  (endoplasmic reticulum membrane)
   Genes: C5DPZ5_ZYGRC

478. ethanolaminephosphotransferase (1-18:1, 2-18:1), ER membrane (r_2527), EC 2.7.8.1, 2.7.8.2
   diglyceride (1-18:1, 2-18:1) + CDP-ethanolamine -> H+ + CMP + phosphatidylethanolamine (1-18:1, 2-18:1)  (endoplasmic reticulum membrane)
   Genes: C5DZP8_ZYGRC

479. PE methyltransferase (1-18:1, 2-18:1), ER membrane (arm) (arm_r_2495)
   S-adenosyl-L-methionine + phosphatidylethanolamine (1-18:1, 2-18:1) -> pmet_r_2495  (endoplasmic reticulum membrane)
   Genes: CHO2 or C5DZ83_ZYGRC

480. PE methyltransferase (1-18:1, 2-18:1), ER membrane (No1) (r_2495No1)
   9.7012e-06 prot_C5DZU3 [cytoplasm] + pmet_r_2495 [endoplasmic reticulum membrane] -> H+ [endoplasmic reticulum membrane] + S-adenosyl-L-homocysteine [endoplasmic reticulum membrane] + phosphatidyl-N-methylethanolamine (1-18:1, 2-18:1) [endoplasmic reticulum membrane]
   Genes: CHO2

481. phosphatidyl-N-methylethanolamine methyltransferase (1-18:1, 2-18:1), ER membrane (No1) (r_2503No1)
   S-adenosyl-L-methionine [endoplasmic reticulum membrane] + phosphatidyl-N-methylethanolamine (1-18:1, 2-18:1) [endoplasmic reticulum membrane] + 3.9683e-05 prot_C5DZ83 [cytoplasm] -> H+ [endoplasmic reticulum membrane] + S-adenosyl-L-homocysteine [endoplasmic reticulum membrane] + phosphatidyl-N,N-dimethylethanolamine (1-18:1, 2-18:1) [endoplasmic reticulum membrane]
   Genes: C5DZ83_ZYGRC